Organism: Pectobacterium fontis. Proteins placed by automatic annotation (unreviewed entries).

Sub-pathway: menaquinol from 1,4-dihydroxy-2-naphthoate
Step 1 of 2: 1,4-dihydroxy-2-naphthoate polyprenyltransferase (EC 2.5.1.74). Genes: menA (OI69_11265, A0A7V8L676)
  an all-trans-polyprenyl diphosphate + 1,4-dihydroxy-2-naphthoate + H(+) = a 2-demethylmenaquinol + CO2 + diphosphate [RHEA:26478]
Step 2 of 2: demethylmenaquinone methyltransferase (EC 2.1.1.163); 2-methoxy-6-polyprenyl-1,4-benzoquinol methylase (EC 2.1.1.201). Genes: ubiE (OI69_07170, A0A7V8L5V1)
  a 2-demethylmenaquinol + S-adenosyl-L-methionine = a menaquinol + S-adenosyl-L-homocysteine + H(+) [RHEA:42640]
  a 2-methoxy-6-(all-trans-polyprenyl)benzene-1,4-diol + S-adenosyl-L-methionine = a 5-methoxy-2-methyl-3-(all-trans-polyprenyl)benzene-1,4-diol + S-adenosyl-L-homocysteine + H(+) [RHEA:28286]

Not placed at a step:
Member: o-succinylbenzoate synthase (EC 4.2.1.113). Genes: menC (OI69_16840, A0A7V8IGI7)
  (1R,6R)-6-hydroxy-2-succinyl-cyclohexa-2,4-diene-1-carboxylate = 2-succinylbenzoate + H2O [RHEA:10196]
Member: isochorismate synthase (EC 5.4.4.2). Genes: menF (OI69_16820, A0A7V8IGH4)
  chorismate = isochorismate [RHEA:18985]
Member: 2-succinyl-5-enolpyruvyl-6-hydroxy-3-cyclohexene-1-carboxylic-acid synthase (EC 2.2.1.9). Genes: menD (OI69_16825, A0A7V8IHH4)
  isochorismate + 2-oxoglutarate + H(+) = 5-enolpyruvoyl-6-hydroxy-2-succinyl-cyclohex-3-ene-1-carboxylate + CO2 [RHEA:25593]
Member: 2-succinyl-6-hydroxy-2,4-cyclohexadiene-1-carboxylate synthase (EC 4.2.99.20). Genes: menH (OI69_16830, A0A7V8IGF4)
  5-enolpyruvoyl-6-hydroxy-2-succinyl-cyclohex-3-ene-1-carboxylate = (1R,6R)-6-hydroxy-2-succinyl-cyclohexa-2,4-diene-1-carboxylate + pyruvate [RHEA:25597]
Member: 1,4-dihydroxy-2-naphthoyl-CoA hydrolase (EC 3.1.2.28). Genes: menI (OI69_14270, A0A7V8L5I1)
  1,4-dihydroxy-2-naphthoyl-CoA + H2O = 1,4-dihydroxy-2-naphthoate + CoA + H(+) [RHEA:26309]
Member: 1,4-dihydroxy-2-naphthoyl-CoA synthase (EC 4.1.3.36). Genes: menB (OI69_16835, A0A7V8IGF7)
  2-succinylbenzoyl-CoA + H(+) = 1,4-dihydroxy-2-naphthoyl-CoA + H2O [RHEA:26562]

Pathway: menaquinone biosynthesis (quinol/quinone metabolism) in Pectobacterium fontis.
